# One carbon pool by folate - Sporosarcina jeotgali
KEGG pathway sjt00670
Organism: Sporosarcina jeotgali (Prokaryotes > Bacteria > Bacilli > Sporosarcina)
Projected from a reference pathway through KEGG orthologs, so not all of it need apply to this organism.
Only part of this genome's gene assignments is listed here.
Class: Metabolism > Metabolism of cofactors and vitamins

Reactions:
5,10-Methylenetetrahydrofolate <=> 5,10-Methenyltetrahydrofolate. 5,10-Methylenetetrahydrofolate + NADP+ <=> 5,10-Methenyltetrahydrofolate + NADPH (R01220, EC 1.5.1.5). Catalysed by methylenetetrahydrofolate dehydrogenase (NADP+) / methenyltetrahydrofolate cyclohydrolase: folD (PGH26_06505).
5,10-Methenyltetrahydrofolate <=> 10-Formyltetrahydrofolate. 5,10-Methenyltetrahydrofolate + H2O <=> 10-Formyltetrahydrofolate + H+ (R01655, EC 3.5.4.9). Catalysed by methylenetetrahydrofolate dehydrogenase (NADP+) / methenyltetrahydrofolate cyclohydrolase: folD.
L-Methionine => S-Adenosyl-L-methionine. Orthophosphate + Diphosphate + S-Adenosyl-L-methionine <=> ATP + L-Methionine + H2O (R00177, EC 2.5.1.6). Catalysed by S-adenosylmethionine synthetase: metK (PGH26_10675), metK (PGH26_12940).
5-Methyltetrahydrofolate <=> Tetrahydrofolate. 5-Methyltetrahydrofolate + L-Homocysteine <=> Tetrahydrofolate + L-Methionine (R00946, EC 2.1.1.13). Catalysed by 5-methyltetrahydrofolate--homocysteine methyltransferase: metH (PGH26_14965).
Tetrahydrofolate <=> 5,10-Methylenetetrahydrofolate. [Protein]-S8-aminomethyldihydrolipoyllysine + Tetrahydrofolate <=> Dihydrolipoylprotein + 5,10-Methylenetetrahydrofolate + Ammonia (R04125, EC 2.1.2.10). Catalysed by glycine cleavage system T protein (aminomethyltransferase): gcvT (PGH26_06410).
5,10-Methylenetetrahydrofolate <=> Dihydrofolate. dUMP + 5,10-Methylenetetrahydrofolate <=> Dihydrofolate + dTMP (R02101, EC 2.1.1.45). Catalysed by thymidylate synthase: PGH26_07990.
5,10-Methenyltetrahydrofolate => Folinic acid. Folinic acid <=> 5,10-Methenyltetrahydrofolate + H2O (R02300, EC 2.1.2.10). Catalysed by glycine cleavage system T protein (aminomethyltransferase): gcvT.
5,10-Methenyltetrahydrofolate => Tetrahydrofolate. 5'-Phosphoribosylglycinamide + 5,10-Methenyltetrahydrofolate + H2O <=> 5'-Phosphoribosyl-N-formylglycinamide + Tetrahydrofolate (R04326, EC 2.1.2.2). Catalysed by phosphoribosylglycinamide formyltransferase 1: purN (PGH26_07650).
10-Formyltetrahydrofolate <=> Tetrahydrofolate. 10-Formyltetrahydrofolate + 5'-Phosphoribosylglycinamide <=> Tetrahydrofolate + 5'-Phosphoribosyl-N-formylglycinamide (R04325, EC 2.1.2.2). Catalysed by phosphoribosylglycinamide formyltransferase 1: purN.
10-Formyltetrahydrofolate <=> Tetrahydrofolate. 10-Formyltetrahydrofolate + 1-(5'-Phosphoribosyl)-5-amino-4-imidazolecarboxamide <=> Tetrahydrofolate + 1-(5'-Phosphoribosyl)-5-formamido-4-imidazolecarboxamide (R04560, EC 2.1.2.3). Catalysed by phosphoribosylaminoimidazolecarboxamide formyltransferase / IMP cyclohydrolase: purH (PGH26_07645).

Other genes on the map:
gcvPA (PGH26_06415): glycine cleavage system P protein (glycine dehydrogenase) subunit 1 [K00282; EC 1.4.4.2]
lpdA (PGH26_04250): dihydrolipoyl dehydrogenase [K00382; EC 1.8.1.4]
lpdA (PGH26_06590): dihydrolipoyl dehydrogenase [K00382; EC 1.8.1.4]
gcvH (PGH26_11160): glycine cleavage system H protein [K02437]
